Pathway: Tryptophan metabolism - Leishmania martiniquensis
KEGG pathway lmat00380
Organism: Leishmania martiniquensis (Eukaryotes > Protists > Euglenozoa > Kinetoplasts)
The steps and any description are KEGG's general ones. This genome's genes are matched to them by orthology.
Class: Metabolism > Amino acid metabolism

Reactions:
- 3-Hydroxy-L-kynurenine => 3-Hydroxyanthranilate. 3-Hydroxy-L-kynurenine + H2O <=> 3-Hydroxyanthranilate + L-Alanine (R02668, EC 3.7.1.3). Catalysed by kynureninase: LSCM1_04238 (92514263).
- 5-Hydroxy-L-tryptophan => Serotonin. 5-Hydroxy-L-tryptophan <=> Serotonin + CO2 (R02701, EC 4.1.1.28). Catalysed by aromatic-L-amino-acid/L-tryptophan decarboxylase: LSCM1_03867 (92513912).
- L-Tryptophan => Tryptamine. L-Tryptophan <=> Tryptamine + CO2 (R00685, EC 4.1.1.105, 4.1.1.28). Catalysed by aromatic-L-amino-acid/L-tryptophan decarboxylase: LSCM1_03867.
- Indole-3-acetaldehyde => Indole-3-acetate. Indole-3-acetaldehyde + NAD+ + H2O <=> Indole-3-acetate + NADH + H+ (R02678, EC 1.2.1.3). Catalysed by aldehyde dehydrogenase (NAD+): LSCM1_05316 (92515299).
- L-Formylkynurenine => Formylanthranilate. L-Formylkynurenine + H2O <=> Formylanthranilate + L-Alanine (R03936, EC 3.7.1.3). Catalysed by kynureninase: LSCM1_04238.
- L-Kynurenine => Anthranilate. L-Kynurenine + H2O <=> Anthranilate + L-Alanine (R00987, EC 3.7.1.3). Catalysed by kynureninase: LSCM1_04238.
- 2-Oxoadipate => Glutaryl-CoA. 2-Oxoadipate + CoA + NAD+ <=> Glutaryl-CoA + CO2 + NADH + H+ (R01933, EC 1.2.1.-). Catalysed by dihydrolipoyl dehydrogenase: LSCM1_01574 (92511690), LSCM1_01993 (92512100), LSCM1_04471 (92514490); 2-oxoglutarate dehydrogenase E2 component (dihydrolipoamide succinyltransferase): LSCM1_03276 (92513334).
- Crotonoyl-CoA => (S)-3-Hydroxybutanoyl-CoA. (S)-3-Hydroxybutanoyl-CoA <=> Crotonoyl-CoA + H2O (R03026, EC 4.2.1.17). Catalysed by enoyl-CoA hydratase: LSCM1_04518 (92514534).
- (S)-3-Hydroxybutanoyl-CoA => Acetoacetyl-CoA. (S)-3-Hydroxybutanoyl-CoA + NAD+ <=> Acetoacetyl-CoA + NADH + H+ (R01975, EC 1.1.1.35). Catalysed by 3-hydroxyacyl-CoA dehydrogenase: LSCM1_00117 (92510288).
- 5-Hydroxykynurenine => 5-Hydroxykynurenamine. 5-Hydroxykynurenamine + CO2 <=> 5-Hydroxykynurenine (R04909, EC 4.1.1.28). Catalysed by aromatic-L-amino-acid/L-tryptophan decarboxylase: LSCM1_03867.
- 5-Hydroxyindoleacetaldehyde => 5-Hydroxyindoleacetate. 5-Hydroxyindoleacetaldehyde + NAD+ + H2O <=> 5-Hydroxyindoleacetate + H+ + NADH (R04903, EC 1.2.1.3). Catalysed by aldehyde dehydrogenase (NAD+): LSCM1_05316.
